Organism: Idiomarina loihiensis L2TR, genome GCF_000008465.1 (Gammaproteobacteria); 4 of 10 orthologous groups of one pathway present.

- AcoB, Pyruvate/2-oxoglutarate/acetoin dehydrogenase complex, dehydrogenase (E1) component, beta subunit (COG0022; EC 1.2.4.1): IL_RS00895 (WP_011233440.1, 728 aa), IL_RS08580 (WP_011234915.1, 325 aa)
  N(6)-[(R)-lipoyl]-L-lysyl-[protein] + pyruvate + H(+) = N(6)-[(R)-S(8)-acetyldihydrolipoyl]-L-lysyl-[protein] + CO2
- AceF, Pyruvate/2-oxoglutarate dehydrogenase complex, dihydrolipoamide acyltransferase (E2) component (COG0508; EC 2.3.1.12): IL_RS02335 (WP_011233720.1, 591 aa), IL_RS07700 (WP_011234745.1, 520 aa), IL_RS08575 (WP_011234914.1, 525 aa)
  N(6)-[(R)-dihydrolipoyl]-L-lysyl-[protein] + acetyl-CoA = N(6)-[(R)-S(8)-acetyldihydrolipoyl]-L-lysyl-[protein] + CoA
- AcoA, TPP-dependent pyruvate or acetoin dehydrogenase subunit alpha (COG1071; EC 1.2.4.1): IL_RS00895 (WP_011233440.1, 728 aa), IL_RS08585 (WP_011234916.1, 395 aa)
  N(6)-[(R)-lipoyl]-L-lysyl-[protein] + pyruvate + H(+) = N(6)-[(R)-S(8)-acetyldihydrolipoyl]-L-lysyl-[protein] + CO2
- AceE, Pyruvate dehydrogenase complex, dehydrogenase (E1) component (COG2609; EC 1.2.4.1): IL_RS02330 (WP_011233719.1, 890 aa)
  N(6)-[(R)-lipoyl]-L-lysyl-[protein] + pyruvate + H(+) = N(6)-[(R)-S(8)-acetyldihydrolipoyl]-L-lysyl-[protein] + CO2
Not found in this genome: PorA (COG0674), PorB (COG1013), PorG (COG1014), PorD (COG1144), PflD (COG1882), PDC1 (COG3961)

Pathway or system: Pyruvate oxidation.
